Folate biosynthesis in Vibrio splendidus
Subsystem of Vibrio_splendidus_S52_bc47_testmultiplegenomes (TheMEMOLab/SalmonMicrobialGenomeAtlas_SMGA), a genome-scale metabolic model of Vibrio splendidus. It holds 14 reactions and 16 genes.
The model file names no subsystems; reactions are grouped by the subsystem or pathway that their identifiers have in BiGG, VMH, KEGG or MetaCyc, so a group may be only a fragment of its pathway.

1. GTP 8 9 hydrolase (R_rxn00302), EC 3.5.4.16
   H2O + GTP -> Formamidopyrimidine nucleoside triphosphate  (cytosol)
   Genes: Vibrio_splendidus_S52_bc47__testmultiplegenomes.RAST.CDS.3727 or Vibrio_splendidus_S52_bc47__testmultiplegenomes.RAST.CDS.2892

2. formamidopyrimidine nucleoside triphosphate amidohydrolase (R_rxn03419), EC 3.5.4.16
   H2O + Formamidopyrimidine nucleoside triphosphate <-> H+ + Formate + 2,5-Diaminopyrimidine nucleoside triphosphate  (cytosol)
   Genes: Vibrio_splendidus_S52_bc47__testmultiplegenomes.RAST.CDS.2892 or Vibrio_splendidus_S52_bc47__testmultiplegenomes.RAST.CDS.3727

3. 2 5 Diaminopyrimidine nucleoside triphosphate mutase (R_rxn03421), EC 3.5.4.16
   2,5-Diaminopyrimidine nucleoside triphosphate <-> 2,5-Diamino-6-(5-triphosphoryl-3,4-trihydroxy-2-oxopentyl)- amino-4-oxopyrimidine  (cytosol)
   Genes: Vibrio_splendidus_S52_bc47__testmultiplegenomes.RAST.CDS.3727 or Vibrio_splendidus_S52_bc47__testmultiplegenomes.RAST.CDS.2892

4. 2 Amino 4 hydroxy 6 erythro 1 2 3 trihydroxypropyl dihydropteridine triphosphate hydrolase (R_rxn03174), EC 3.5.4.16
   2,5-Diamino-6-(5-triphosphoryl-3,4-trihydroxy-2-oxopentyl)- amino-4-oxopyrimidine -> H2O + 2-Amino-4-hydroxy-6-(erythro-1,2,3-trihydroxypropyl)dihydropteridine triphosphate  (cytosol)
   Genes: Vibrio_splendidus_S52_bc47__testmultiplegenomes.RAST.CDS.1898 or (Vibrio_splendidus_S52_bc47__testmultiplegenomes.RAST.CDS.3727 or Vibrio_splendidus_S52_bc47__testmultiplegenomes.RAST.CDS.2892)

5. 2 Amino 4 hydroxy 6 erythro 1 2 3 trihydroxypropyl dihydropteridine triphosphate phosphohydrolase alkaline optimum (R_rxn03167), EC 3.1.3.1
   3 H2O + 2-Amino-4-hydroxy-6-(erythro-1,2,3-trihydroxypropyl)dihydropteridine triphosphate -> 3 H+ + 3 Phosphate + Dihydroneopterin  (cytosol)
   Genes: Vibrio_splendidus_S52_bc47__testmultiplegenomes.RAST.CDS.3989 or Vibrio_splendidus_S52_bc47__testmultiplegenomes.RAST.CDS.3335 or Vibrio_splendidus_S52_bc47__testmultiplegenomes.RAST.CDS.1965

6. 2 amino 4 hydroxy 6 D erythro 1 2 3 trihydroxypropyl 7 8 dihydropteridine glycolaldehyde lyase (R_rxn02504), EC 4.1.2.25
   Dihydroneopterin <-> 6-hydroxymethyl dihydropterin + Glycolaldehyde  (cytosol)
   Genes: Vibrio_splendidus_S52_bc47__testmultiplegenomes.RAST.CDS.626

7. 2 amino 4 hydroxy 6 hydroxymethyl 7 8 dihydropteridine 4 aminobenzoate 2 amino 4 hydroxydihydropteridine 6 methenyltransferase (R_rxn02200), EC 2.5.1.15
   4-Aminobenzoate + 6-hydroxymethyl dihydropterin <-> H2O + Dihydropteroate  (cytosol)
   Genes: Vibrio_splendidus_S52_bc47__testmultiplegenomes.RAST.CDS.1634 or (Vibrio_splendidus_S52_bc47__testmultiplegenomes.RAST.CDS.625 or Vibrio_splendidus_S52_bc47__testmultiplegenomes.RAST.CDS.1589 or Vibrio_splendidus_S52_bc47__testmultiplegenomes.RAST.CDS.2890)

8. 7 8 dihydropteroate L glutamate ligase ADP forming (R_rxn01603), EC 6.3.2.12, 6.3.2.17
   ATP + L-Glutamate + Dihydropteroate -> H+ + ADP + Phosphate + 7,8-Dihydrofolate  (cytosol)
   Genes: Vibrio_splendidus_S52_bc47__testmultiplegenomes.RAST.CDS.1950 and Vibrio_splendidus_S52_bc47__testmultiplegenomes.RAST.CDS.1950

9. ATP 2 amino 4 hydroxy 6 hydroxymethyl 7 8 dihydropteridine 6 pyrophosphotransferase (R_rxn02503), EC 2.7.6.3
   ATP + 6-hydroxymethyl dihydropterin -> H+ + AMP + 6-hydroxymethyl-dihydropterin pyrophosphate  (cytosol)
   Genes: Vibrio_splendidus_S52_bc47__testmultiplegenomes.RAST.CDS.2890 or Vibrio_splendidus_S52_bc47__testmultiplegenomes.RAST.CDS.1589 or Vibrio_splendidus_S52_bc47__testmultiplegenomes.RAST.CDS.625

10. 2 amino 4 hydroxy 6 hydroxymethyl 7 8 dihydropteridine diphosphate 4 aminobenzoate 2 amino 4 hydroxydihydropteridine 6 methenyltransferase (R_rxn02201), EC 2.5.1.15
   4-Aminobenzoate + 6-hydroxymethyl-dihydropterin pyrophosphate -> H+ + Diphosphate + Dihydropteroate  (cytosol)
   Genes: Vibrio_splendidus_S52_bc47__testmultiplegenomes.RAST.CDS.1634 or (Vibrio_splendidus_S52_bc47__testmultiplegenomes.RAST.CDS.2890 or Vibrio_splendidus_S52_bc47__testmultiplegenomes.RAST.CDS.1589 or Vibrio_splendidus_S52_bc47__testmultiplegenomes.RAST.CDS.625)

11. chorismate L glutamine aminotransferase (R_rxn01257), EC 2.6.1.85
   L-Glutamine + Chorismate <-> L-Glutamate + 4-amino-4-deoxychorismate  (cytosol)
   Genes: Vibrio_splendidus_S52_bc47__testmultiplegenomes.RAST.CDS.1315 or Vibrio_splendidus_S52_bc47__testmultiplegenomes.RAST.CDS.2937

12. 4 amino 4 deoxychorismate pyruvate lyase (R_rxn03841), EC 4.1.3.38
   4-amino-4-deoxychorismate -> H+ + Pyruvate + 4-Aminobenzoate  (cytosol)
   Genes: Vibrio_splendidus_S52_bc47__testmultiplegenomes.RAST.CDS.2059

13. 5 6 7 8 tetrahydrobiopterin NAD plus oxidoreductase (R_rxn01313), EC 1.5.1.34, 1.6.99.7
   H+ + Nicotinamide adenine dinucleotide - reduced + 6,7-Dihydrobiopterin <-> Nicotinamide adenine dinucleotide + Tetrahydrobiopterin  (cytosol)
   Genes: Vibrio_splendidus_S52_bc47__testmultiplegenomes.RAST.CDS.4218

14. 5 6 7 8 tetrahydrobiopterin NADP plus oxidoreductase (R_rxn01314), EC 1.5.1.34
   H+ + Nicotinamide adenine dinucleotide phosphate - reduced + 6,7-Dihydrobiopterin <-> Nicotinamide adenine dinucleotide phosphate + Tetrahydrobiopterin  (cytosol)
   Genes: Vibrio_splendidus_S52_bc47__testmultiplegenomes.RAST.CDS.4218

Genes: Vibrio_splendidus_S52_bc47__testmultiplegenomes.RAST.CDS.3727, Vibrio_splendidus_S52_bc47__testmultiplegenomes.RAST.CDS.2892, Vibrio_splendidus_S52_bc47__testmultiplegenomes.RAST.CDS.1315, Vibrio_splendidus_S52_bc47__testmultiplegenomes.RAST.CDS.2937, Vibrio_splendidus_S52_bc47__testmultiplegenomes.RAST.CDS.4218, Vibrio_splendidus_S52_bc47__testmultiplegenomes.RAST.CDS.1950, Vibrio_splendidus_S52_bc47__testmultiplegenomes.RAST.CDS.1634, Vibrio_splendidus_S52_bc47__testmultiplegenomes.RAST.CDS.625, Vibrio_splendidus_S52_bc47__testmultiplegenomes.RAST.CDS.1589, Vibrio_splendidus_S52_bc47__testmultiplegenomes.RAST.CDS.2890, Vibrio_splendidus_S52_bc47__testmultiplegenomes.RAST.CDS.626, Vibrio_splendidus_S52_bc47__testmultiplegenomes.RAST.CDS.3989, Vibrio_splendidus_S52_bc47__testmultiplegenomes.RAST.CDS.3335, Vibrio_splendidus_S52_bc47__testmultiplegenomes.RAST.CDS.1965, Vibrio_splendidus_S52_bc47__testmultiplegenomes.RAST.CDS.1898, Vibrio_splendidus_S52_bc47__testmultiplegenomes.RAST.CDS.2059